Lipoprotein biosynthesis (diacylglyceryl transfer) in Acinetobacter wuhouensis

Class: Protein modification. Proteins placed by automatic annotation (unreviewed entries).

Member: phosphatidylglycerol--prolipoprotein diacylglyceryl transferase (EC 2.5.1.145). Genes: lgt (EXU28_05775, A0A4V2DN91)
  L-cysteinyl-[prolipoprotein] + a 1,2-diacyl-sn-glycero-3-phospho-(1'-sn-glycerol) = an S-1,2-diacyl-sn-glyceryl-L-cysteinyl-[prolipoprotein] + sn-glycerol 1-phosphate + H(+) [RHEA:56712]
